# Carbohydrate metabolism > nucleotide sugar biosynthesis > UDP-D-galacturonic acid biosynthesis

Organism: Tripterygium wilfordii
Source: MapMan bin assignment (PLAZA 5.0)

Carbohydrate metabolism > nucleotide sugar biosynthesis > UDP-D-galacturonic acid biosynthesis > UDP-D-glucuronic acid 4-epimerase (7):
TWI23G0282, TWI81G0272, TWI73G1011, TWI32G0265, TWI60G1280, TWI63G0029, TWI14G1103

Carbohydrate metabolism > nucleotide sugar biosynthesis > UDP-D-galacturonic acid biosynthesis > salvage biosynthesis (1):
- TWI34G0155

Identifier: 3.13.4
Parent bin: Carbohydrate metabolism > nucleotide sugar biosynthesis
Child terms with annotated genes: Carbohydrate metabolism > nucleotide sugar biosynthesis > UDP-D-galacturonic acid biosynthesis > UDP-D-glucuronic acid 4-epimerase (7); Carbohydrate metabolism > nucleotide sugar biosynthesis > UDP-D-galacturonic acid biosynthesis > salvage biosynthesis (1)
